One subsystem of AGORA2 Streptococcus intermedius ATCC 27335, a genome-scale metabolic model of Streptococcus intermedius ATCC 27335, version 2.01: 10 reactions and 17 genes.

1. ATP:erythritol 4-phosphotransferase
   ATP + Erythritol <-> ADP + D-Erythritol 4-phosphate  (cytosol)
   Genes: HMPREF1654_RS03360 or glpK [WP_003077583.1]

2. Fucokinase, EC 2.7.1.52
   ATP + L-fucose -> ADP + L-Fucose 1-phosphate + H+  (cytosol)
   Genes: HMPREF1654_RS04895 or pfkB [WP_003076273.1]

3. Mannose-6-Phosphate Isomerase, EC 5.3.1.8
   D-Mannose 6-phosphate <-> D-Fructose 6-phosphate  (cytosol)
   Genes: HMPREF1654_RS09255 or manA [WP_003076029.1]

4. mannose isomerase
   D-Mannose <-> D-Fructose  (cytosol)

5. Hexokinase (D-Fructose:ATP), EC 2.7.1.1, 2.7.1.4
   ATP + D-Fructose -> ADP + D-Fructose 6-phosphate + H+  (cytosol)
   Genes: HMPREF1654_RS09305 or scrK [WP_003076084.1]

6. Ketohexokinase, EC 2.7.1.3
   ATP + D-Fructose -> ADP + D-Fructose 1-phosphate + H+  (cytosol)
   Genes: HMPREF1654_RS06585

7. D-Fructose 1-Phosphate D-Glyceraldehyde-3-Phosphate-Lyase, EC 4.1.2.13
   D-Fructose 1-phosphate <-> Dihydroxyacetone phosphate + D-Glyceraldehyde  (cytosol)
   Genes: HMPREF1654_RS00340

8. Triokinase, EC 2.7.1.28
   ATP + D-Glyceraldehyde -> ADP + Glyceraldehyde 3-phosphate + H+  (cytosol)
   Genes: HMPREF1654_RS05480 or DQN42_RS05645 [WP_003076543.1] or HMPREF1654_RS00650

9. xylose isomerase, EC 5.3.1.5
   D-glucose <-> D-Fructose  (cytosol)
   Genes: HMPREF1654_RS03355 or DQN42_RS00835 [WP_003074745.1]

10. salicylaldehyde:NAD+ oxidoreductase
   H2O + NAD+ + Salicylaldehyde <-> 2 H+ + NADH + Salicylic acid, o-Hydroxybenzoic acid  (cytosol)
   Genes: HMPREF1654_RS05590 or DQN42_RS05530 [WP_003072425.1]

Genes: HMPREF1654_RS03360, glpK, HMPREF1654_RS00340, HMPREF1654_RS04895, pfkB, HMPREF1654_RS09305, scrK, HMPREF1654_RS06585, HMPREF1654_RS09255, manA, HMPREF1654_RS05590, DQN42_RS05530, HMPREF1654_RS05480, DQN42_RS05645, HMPREF1654_RS00650, HMPREF1654_RS03355, DQN42_RS00835

Subsystem: Fructose and mannose metabolism